MapMan bin: Cellular respiration > oxidative phosphorylation > cytochrome c oxidase complex > core components > component COX1
Species: Triticum dicoccoides
Database: MapMan bin assignment (PLAZA 5.0)
Identifier: 2.4.5.1.1
Parent bin: Cellular respiration > oxidative phosphorylation > cytochrome c oxidase complex > core components

Genes assigned to this bin (5):
TRIDC6AG014340, TRIDC6BG057340, TRIDC4BG024020, TRIDC5AG005050, LOC119327486
